# Propanoate metabolism - Flavobacterium johnsoniae UW101
KEGG pathway fjo00640
Organism: Flavobacterium johnsoniae UW101 (Prokaryotes > Bacteria > Bacteroidota > Flavobacterium)
Projected from a reference pathway through KEGG orthologs, so not all of it need apply to this organism.
Class: Metabolism > Carbohydrate metabolism

## Propanoyl-CoA metabolism, propanoyl-CoA => succinyl-CoA (module M00741, partly present)
1. Propanoyl-CoA => (S)-Methylmalonyl-CoA. Reaction R01859. No gene is listed for this step.
2. (S)-Methylmalonyl-CoA <=> (R)-Methylmalonyl-CoA. (R)-Methylmalonyl-CoA <=> (S)-Methylmalonyl-CoA (R02765, EC 5.1.99.1). Catalysed by methylmalonyl-CoA/ethylmalonyl-CoA epimerase: Fjoh_0659, Fjoh_3188.
3. (R)-Methylmalonyl-CoA <=> Succinyl-CoA (R00833, EC 5.4.99.2). Catalysed by methylmalonyl-CoA mutase: Fjoh_0013, Fjoh_0014.

## Further reactions
  Propanoyl-CoA <=> Propenoyl-CoA. Propanoyl-CoA + Oxygen <=> Propenoyl-CoA + Hydrogen peroxide (R12356, EC 1.3.3.6). Catalysed by acyl-CoA oxidase: Fjoh_3394.
  (Z)-But-2-ene-1,2,3-tricarboxylate <=> (2S,3R)-3-Hydroxybutane-1,2,3-tricarboxylate. (2S,3R)-3-Hydroxybutane-1,2,3-tricarboxylate <=> (Z)-But-2-ene-1,2,3-tricarboxylate + H2O (R04425, EC 4.2.1.99). Catalysed by aconitate hydratase 2 / 2-methylisocitrate dehydratase: Fjoh_1951; aconitate hydratase A / 2-methylisocitrate dehydratase: Fjoh_1952.
  (2S,3R)-3-Hydroxybutane-1,2,3-tricarboxylate <=> Succinate. (2S,3R)-3-Hydroxybutane-1,2,3-tricarboxylate <=> Pyruvate + Succinate (R00409, EC 4.1.3.30). Catalysed by isocitrate/methylisocitrate lyase: Fjoh_1739.
  Propanoyl-CoA <=> Propionyladenylate. Propionyladenylate + CoA <=> AMP + Propanoyl-CoA (R00926, EC 6.2.1.1). Catalysed by acetyl-CoA synthetase: Fjoh_2859.
  Propionyladenylate <=> Propanoate. ATP + Propanoate <=> Diphosphate + Propionyladenylate (R01354, EC 6.2.1.1). Catalysed by acetyl-CoA synthetase: Fjoh_2859.
  Propanoyl phosphate <=> Propanoyl-CoA. Propanoyl-CoA + Orthophosphate <=> Propanoyl phosphate + CoA (R00921, EC 2.3.1.8). Catalysed by phosphate acetyltransferase: Fjoh_3529.
  Thiamin diphosphate + 2-Oxobutanoate => 2-(alpha-Hydroxypropyl)thiamine diphosphate. 2-Oxobutanoate + Thiamin diphosphate <=> 2-(alpha-Hydroxypropyl)thiamine diphosphate + CO2 (R10996, EC 1.2.4.4). Catalysed by 2-oxoisovalerate dehydrogenase E1 component: Fjoh_2840.
  2-(alpha-Hydroxypropyl)thiamine diphosphate + Enzyme N6-(lipoyl)lysine <=> Enzyme N6-(S-propyldihydrolipoyl)lysine + Thiamin diphosphate (R10997, EC 1.2.4.4). Catalysed by 2-oxoisovalerate dehydrogenase E1 component: Fjoh_2840.
  Enzyme N6-(dihydrolipoyl)lysine => Enzyme N6-(lipoyl)lysine. Enzyme N6-(dihydrolipoyl)lysine + NAD+ <=> Enzyme N6-(lipoyl)lysine + NADH + H+ (R07618, EC 1.8.1.4). Catalysed by dihydrolipoyl dehydrogenase: Fjoh_2133, Fjoh_4676.
  Propanoate <=> Propanoyl phosphate. ATP + Propanoate <=> ADP + Propanoyl phosphate (R01353, EC 2.7.2.1). Catalysed by acetate kinase: Fjoh_3528.
  Acetyl-CoA => Malonyl-CoA. ATP + Acetyl-CoA + HCO3- <=> ADP + Orthophosphate + Malonyl-CoA (R00742, EC 6.4.1.2). Catalysed by acetyl-CoA carboxylase, biotin carboxylase subunit: Fjoh_0644; acetyl-CoA carboxylase carboxyl transferase subunit alpha: Fjoh_0042; acetyl-CoA carboxylase carboxyl transferase subunit beta: Fjoh_1462; acetyl-CoA carboxylase biotin carboxyl carrier protein: Fjoh_0645.
  Succinate <=> Succinyl-CoA. ATP + Succinate + CoA <=> ADP + Orthophosphate + Succinyl-CoA (R00405, EC 6.2.1.5). Catalysed by succinyl-CoA synthetase alpha subunit: Fjoh_2898; succinyl-CoA synthetase beta subunit: Fjoh_2162.
  Glycerone phosphate => Methylglyoxal. Glycerone phosphate <=> Methylglyoxal + Orthophosphate (R01016, EC 4.2.3.3). Catalysed by methylglyoxal synthase: Fjoh_4588.
  Methylglyoxal => Hydroxyacetone. Methylglyoxal + NADPH + H+ <=> Hydroxyacetone + NADP+ (R02528, EC 1.1.1.-). Catalysed by NADP-dependent alcohol dehydrogenase: Fjoh_0760.
